Pathway: Lysine biosynthesis - Malaciobacter molluscorum
KEGG pathway amol00300
Organism: Malaciobacter molluscorum (Prokaryotes > Bacteria > Campylobacterota > Malaciobacter)
The steps and any description are KEGG's general ones. This genome's genes are matched to them by orthology.
Class: Metabolism > Amino acid metabolism

[Lysine biosynthesis, succinyl-DAP pathway, aspartate => lysine (module M00016, complete in this genome)]
1) L-Aspartate => 4-Phospho-L-aspartate. ATP + L-Aspartate <=> ADP + 4-Phospho-L-aspartate (R00480, EC 2.7.2.4). Catalysed by aspartate kinase: lysC (AMOL_1452), AMOL_1621.
2) 4-Phospho-L-aspartate => L-Aspartate 4-semialdehyde. L-Aspartate 4-semialdehyde + Orthophosphate + NADP+ <=> 4-Phospho-L-aspartate + NADPH + H+ (R02291, EC 1.2.1.11). Catalysed by aspartate-semialdehyde dehydrogenase: asd (AMOL_1927).
3) L-Aspartate 4-semialdehyde => (2S,4S)-4-Hydroxy-2,3,4,5-tetrahydrodipicolinate. L-Aspartate 4-semialdehyde + Pyruvate <=> (2S,4S)-4-Hydroxy-2,3,4,5-tetrahydrodipicolinate + H2O (R10147, EC 4.3.3.7). Catalysed by 4-hydroxy-tetrahydrodipicolinate synthase: dapA (AMOL_1853).
4) (2S,4S)-4-Hydroxy-2,3,4,5-tetrahydrodipicolinate => 2,3,4,5-Tetrahydrodipicolinate. 2,3,4,5-Tetrahydrodipicolinate + NAD+ + H2O <=> (2S,4S)-4-Hydroxy-2,3,4,5-tetrahydrodipicolinate + NADH + H+ (R04198, EC 1.17.1.8). Catalysed by 4-hydroxy-tetrahydrodipicolinate reductase: dapB (AMOL_0287). Alternatively: 2,3,4,5-Tetrahydrodipicolinate + NADP+ + H2O <=> (2S,4S)-4-Hydroxy-2,3,4,5-tetrahydrodipicolinate + NADPH + H+ (R04199, EC 1.17.1.8). Catalysed by 4-hydroxy-tetrahydrodipicolinate reductase: dapB.
5) 2,3,4,5-Tetrahydrodipicolinate => N-Succinyl-2-L-amino-6-oxoheptanedioate. Succinyl-CoA + 2,3,4,5-Tetrahydrodipicolinate + H2O <=> CoA + N-Succinyl-2-L-amino-6-oxoheptanedioate (R04365, EC 2.3.1.117). Catalysed by 2,3,4,5-tetrahydropyridine-2,6-dicarboxylate N-succinyltransferase: dapD (AMOL_1109).
6) N-Succinyl-2-L-amino-6-oxoheptanedioate <=> N-Succinyl-LL-2,6-diaminoheptanedioate. N-Succinyl-LL-2,6-diaminoheptanedioate + 2-Oxoglutarate <=> N-Succinyl-2-L-amino-6-oxoheptanedioate + L-Glutamate (R04475, EC 2.6.1.17). Catalysed by acetylornithine/N-succinyldiaminopimelate aminotransferase: argD (AMOL_2433).
7) N-Succinyl-LL-2,6-diaminoheptanedioate => LL-2,6-Diaminoheptanedioate. N-Succinyl-LL-2,6-diaminoheptanedioate + H2O <=> Succinate + LL-2,6-Diaminoheptanedioate (R02734, EC 3.5.1.18). Catalysed by succinyl-diaminopimelate desuccinylase: pepV (AMOL_1140), dapE (AMOL_1268).
8) LL-2,6-Diaminoheptanedioate <=> meso-2,6-Diaminoheptanedioate (R02735, EC 5.1.1.7). Catalysed by diaminopimelate epimerase: dapF (AMOL_0130).
9) meso-2,6-Diaminoheptanedioate => L-Lysine. meso-2,6-Diaminoheptanedioate <=> L-Lysine + CO2 (R00451, EC 4.1.1.20). Catalysed by diaminopimelate decarboxylase: lysA (AMOL_0265).

[Further reactions]
  2-Oxoadipate <=> L-2-Aminoadipate. L-2-Aminoadipate + 2-Oxoglutarate <=> 2-Oxoadipate + L-Glutamate (R01939, EC 2.6.1.39). Catalysed by 2-aminoadipate transaminase: AMOL_1913.
  meso-2,6-Diaminoheptanedioate => UDP-N-acetylmuramoyl-L-alanyl-gamma-D-glutamyl-meso-2,6-diaminopimelate. ATP + UDP-N-acetylmuramoyl-L-alanyl-D-glutamate + meso-2,6-Diaminoheptanedioate <=> ADP + Orthophosphate + UDP-N-acetylmuramoyl-L-alanyl-gamma-D-glutamyl-meso-2,6-diaminopimelate (R02788, EC 6.3.2.13). Catalysed by UDP-N-acetylmuramoyl-L-alanyl-D-glutamate--2,6-diaminopimelate ligase: murE (AMOL_0562).
  UDP-N-acetylmuramoyl-L-alanyl-gamma-D-glutamyl-meso-2,6-diaminopimelate => UDP-N-acetylmuramoyl-L-alanyl-D-glutamyl-6-carboxy-L-lysyl-D-alanyl-D-alanine. ATP + UDP-N-acetylmuramoyl-L-alanyl-gamma-D-glutamyl-meso-2,6-diaminopimelate + D-Alanyl-D-alanine <=> ADP + Orthophosphate + UDP-N-acetylmuramoyl-L-alanyl-D-glutamyl-6-carboxy-L-lysyl-D-alanyl-D-alanine (R04617, EC 6.3.2.10). Catalysed by UDP-N-acetylmuramoyl-tripeptide--D-alanyl-D-alanine ligase: murF (AMOL_0828).
  L-Homoserine <=> L-Aspartate 4-semialdehyde. L-Homoserine + NAD+ <=> L-Aspartate 4-semialdehyde + NADH + H+ (R01773, EC 1.1.1.3). Catalysed by homoserine dehydrogenase: hom (AMOL_0088).
  L-Homoserine <=> L-Aspartate 4-semialdehyde. L-Homoserine + NADP+ <=> L-Aspartate 4-semialdehyde + NADPH + H+ (R01775, EC 1.1.1.3). Catalysed by homoserine dehydrogenase: hom.

[Modules complete in this genome]
  Lysine biosynthesis, succinyl-DAP pathway, aspartate => lysine (M00016)
